Organism: Homo sapiens

Components:
TSPAN6 (Tetraspanin-6, UniProt O43657)
CD276 (CD276 antigen, UniProt Q5ZPR3)
CLEC5A (C-type lectin domain family 5 member A, UniProt Q9NY25)

hu.MAP: huMAP3_10889.1
Evidence: machine learning method evidence used in automatic assertion (ECO:0008004)

Complex: Predicted complex CD276-CLEC5A-TSPAN6
Complex Portal accession: CPX-20333